Pathway: Lysine degradation - Glaciecola sp. 4H-3-7+YE-5
KEGG pathway gag00310
Organism: Glaciecola sp. 4H-3-7+YE-5 (Prokaryotes > Bacteria > other Gammaproteobacteria > Glaciecola)
The steps and any description are KEGG's general ones. This genome's genes are matched to them by orthology.
Class: Metabolism > Amino acid metabolism

## Reactions
- 5-Oxopentanoate <=> Glutarate. 5-Oxopentanoate + NAD+ + H2O <=> Glutarate + NADH + H+ (R02401, EC 1.2.1.20). Catalysed by succinate-semialdehyde dehydrogenase / glutarate-semialdehyde dehydrogenase: Glaag_2022.
- Glutaryl-CoA => Crotonoyl-CoA. Glutaryl-CoA + Electron-transferring flavoprotein <=> Crotonoyl-CoA + Reduced electron-transferring flavoprotein + CO2 (R02488, EC 1.3.8.6). Catalysed by glutaryl-CoA dehydrogenase: Glaag_0297.
- Crotonoyl-CoA => (S)-3-Hydroxybutanoyl-CoA. (S)-3-Hydroxybutanoyl-CoA <=> Crotonoyl-CoA + H2O (R03026, EC 4.2.1.17). Catalysed by 3-hydroxyacyl-CoA dehydrogenase / enoyl-CoA hydratase / 3-hydroxybutyryl-CoA epimerase: Glaag_2668; 3-hydroxyacyl-CoA dehydrogenase / enoyl-CoA hydratase / 3-hydroxybutyryl-CoA epimerase / enoyl-CoA isomerase: Glaag_4107.
- (S)-3-Hydroxybutanoyl-CoA <=> Acetoacetyl-CoA. (S)-3-Hydroxybutanoyl-CoA + NAD+ <=> Acetoacetyl-CoA + NADH + H+ (R01975, EC 1.1.1.35). Catalysed by 3-hydroxyacyl-CoA dehydrogenase / enoyl-CoA hydratase / 3-hydroxybutyryl-CoA epimerase: Glaag_2668; 3-hydroxyacyl-CoA dehydrogenase / enoyl-CoA hydratase / 3-hydroxybutyryl-CoA epimerase / enoyl-CoA isomerase: Glaag_4107.
- Acetoacetyl-CoA => Acetyl-CoA. 2 Acetyl-CoA <=> CoA + Acetoacetyl-CoA (R00238, EC 2.3.1.9). Catalysed by acetyl-CoA C-acetyltransferase: Glaag_1403.
- L-Lysine <=> D-Lysine (R00460, EC 5.1.1.10). Catalysed by amino-acid racemase: Glaag_0005.
- (R)-2-Hydroxyglutarate <=> 2-Oxoglutarate (R13036, EC 1.1.-.-). Catalysed by (R)-2-hydroxyglutarate dehydrogenase: Glaag_1701.
- [Dihydrolipoyllysine-residue succinyltransferase] S-glutaryldihydrolipoyllysine => Glutaryl-CoA. Glutaryl-CoA + Enzyme N6-(dihydrolipoyl)lysine <=> CoA + [Dihydrolipoyllysine-residue succinyltransferase] S-glutaryldihydrolipoyllysine (R02571, EC 2.3.1.61). Catalysed by 2-oxoglutarate dehydrogenase E2 component (dihydrolipoamide succinyltransferase): Glaag_1783.
- Enzyme N6-(dihydrolipoyl)lysine => Enzyme N6-(lipoyl)lysine. Enzyme N6-(dihydrolipoyl)lysine + NAD+ <=> Enzyme N6-(lipoyl)lysine + NADH + H+ (R07618, EC 1.8.1.4). Catalysed by dihydrolipoyl dehydrogenase: Glaag_0998.
- D-Lysine <=> 6-Amino-2-oxohexanoate. D-Lysine + 2-Oxo acid <=> 6-Amino-2-oxohexanoate + D-Amino acid (R02851, EC 2.6.1.21). Catalysed by D-alanine transaminase: Glaag_0266.

## Compounds on the reference map, across all species
Acetyl-CoA; 2-Oxoglutarate; Glycine; Succinate; L-Lysine; Thiamin diphosphate; Butanoyl-CoA; Acetoacetate; 2-Oxoadipate; Acetoacetyl-CoA; L-Pipecolate; 5-Aminopentanoate; N6-(L-1,3-Dicarboxypropyl)-L-lysine; (S)-2,3,4,5-Tetrahydropyridine-2-carboxylate; Carnitine; Glutarate; Glutaryl-CoA; D-Lysine; Crotonoyl-CoA; L-2-Aminoadipate; 5-Aminopentanamide; (R)-2-Hydroxyglutarate; (3S)-3,6-Diaminohexanoate; (S)-3-Hydroxybutanoyl-CoA; 4-Trimethylammoniobutanal; 4-Trimethylammoniobutanoate; (3S,5S)-3,5-Diaminohexanoate; Procollagen 5-hydroxy-L-lysine; (3S)-3-Hydroxy-N6,N6,N6-trimethyl-L-lysine; Cadaverine; Protein lysine; N6-Acetyl-L-lysine; 5-Acetamidopentanoate; (S)-2-Hydroxyglutarate; 6-Amino-2-oxohexanoate; 5-Oxopentanoate; 5-Phosphooxy-L-lysine; (S)-5-Amino-3-oxohexanoic acid; N6,N6,N6-Trimethyl-L-lysine; D-Lysopine; L-2-Aminoadipate 6-semialdehyde; Delta1-Piperideine-2-carboxylate; 5-(D-Galactosyloxy)-L-lysine-procollagen; (2R,5S)-2,5-Diaminohexanoate; L-3-Aminobutyryl-CoA; Protein N6-methyl-L-lysine; Protein N6,N6-dimethyl-L-lysine; Protein N6,N6,N6-trimethyl-L-lysine; 6-Acetamido-2-oxohexanoate; 2-Amino-5-oxohexanoate; [Dihydrolipoyllysine-residue succinyltransferase] S-glutaryldihydrolipoyllysine; 5-Aminopentanal; Enzyme N6-(lipoyl)lysine; Enzyme N6-(dihydrolipoyl)lysine; L-Hydroxylysine; 4-Carboxy-1-hydroxybutyryl-ThPP

## Related pathways
- Citrate cycle (TCA cycle); Lysine biosynthesis; Biotin metabolism
